Organism: Digitaria exilis
Source: MapMan bin assignment (PLAZA 5.0)

Genes assigned to this bin (2):
- Dexi5B01G0036690
- Dexi5A01G0036820

MapMan bin: Protein translocation > nucleus > nucleocytoplasmic transport > nuclear pore complex (NPC) > inner ring > scaffold nucleoporin (CPR5)
Identifier: 23.5.1.1.2.4
Parent bin: Protein translocation > nucleus > nucleocytoplasmic transport > nuclear pore complex (NPC) > inner ring
